One subsystem of 536633.7 (emmamglass/ProbioticsAndWomensHealth), a genome-scale metabolic model of Blautia glucerasea: 20 reactions and 22 genes.
The model file names no subsystems; reactions are grouped by the subsystem or pathway that their identifiers have in BiGG, VMH, KEGG or MetaCyc, so a group may be only a fragment of its pathway.
The model names genes by KEGG entries, such as rum:CK1_38220. These are probably homologs, not this organism's own genes.

1. 4-epimerase, EC 5.1.3.2
   UDP-glucose <-> UDP-galactose  (cytosol)
   Genes: mtu:Rv0806c or rum:CK1_38220

2. UDPglucose:alpha-D-galactose-1-phosphate uridylyltransferase, EC 2.7.7.12
   D-Galactose 1-phosphate + UDP-glucose <-> UDP-galactose + Glucose-1-phosphate  (cytosol)
   Genes: rum:CK1_16910

3. UDP-D-galactopyranose furanomutase, EC 5.4.99.9
   UDP-galactose <-> UDP-D-galacto-1,4-furanose  (cytosol)
   Genes: cthd:CDO33_01190

4. Lactose galactohydrolase, EC 3.2.1.108
   beta-Lactose + H2O <-> beta D-Galactose + ALPHA-D-GLUCOSE  (cytosol)
   Genes: rho:RHOM_10625 or tsc:TSC_c19250 or rum:CK1_34430 or mro:MROS_0969

5. Sucrose Alpha-Glucohydrolase, EC 3.2.1.10, 3.2.1.20, 3.2.1.26
   Sucrose + H2O <-> D-Fructose + ALPHA-D-GLUCOSE  (cytosol)
   Genes: rum:CK1_35610 or rum:CK1_05400 or bpro:PMF13cell1_00704 or bhan:CGC63_02540 or blau:DQQ01_00020 or ach:Achl_4624 or pri:PRIO_2595

6. Stachyose Fructohydrolase, EC 3.2.1.26
   Stachyose + H2O <-> Manninotriose + D-Fructose  (cytosol)
   Genes: bhan:CGC63_02540 or blau:DQQ01_00020 or ach:Achl_4624 or pri:PRIO_2595

7. Raffinose Fructohydrolase, EC 3.2.1.26
   Melitose + H2O <-> Melibiose + D-Fructose  (cytosol)
   Genes: bhan:CGC63_02540 or blau:DQQ01_00020 or ach:Achl_4624 or pri:PRIO_2595

8. Melibiose Galactohydrolase, EC 3.2.1.22
   H2O + Melibiose <-> alpha-D-Galactose + ALPHA-D-GLUCOSE  (cytosol)
   Genes: blau:DQQ01_06945

9. R06070, EC 3.2.1.-, 3.2.1.22
   H2O + Melitose <-> Sucrose + alpha-D-Galactose  (cytosol)
   Genes: blau:DQQ01_06945

10. R03634, EC 3.2.1.22
   H2O + Stachyose <-> Melitose + alpha-D-Galactose  (cytosol)
   Genes: blau:DQQ01_06945

11. Manninotriose Galactohydrolase, EC 3.2.1.22
   H2O + Manninotriose <-> Galactose + Melibiose  (cytosol)
   Genes: blau:DQQ01_06945

12. Galactosylglycerol Galactohydrolase, EC 3.2.1.22
   Galactosylglycerol + H2O <-> Glycerol + Galactose  (cytosol)
   Genes: blau:DQQ01_06945

13. Melibiitol Galactohydrolase, EC 3.2.1.22
   Melibiitol + H2O <-> Galactose + Sorbitol  (cytosol)
   Genes: blau:DQQ01_06945

14. Epimelibiose Galactohydrolase, EC 3.2.1.22
   Epimelibiose + H2O <-> D-Mannose + Galactose  (cytosol)
   Genes: blau:DQQ01_06945

15. 3-O-Alpha-D-Galactosyl-1D-Myo-Inositol Galactohydrolase, EC 3.2.1.22
   Galactinol + H2O <-> Galactose + L-Inositol  (cytosol)
   Genes: blau:DQQ01_06945

16. ATP:D-galactose 1-phosphotransferase, EC 2.7.1.6
   ATP + Galactose <-> ADP + H+ + D-Galactose 1-phosphate  (cytosol)
   Genes: csci:HDCHBGLK_01716

17. ATP:D-tagatose-6-phosphate 1-phosphotransferase, EC 2.7.1.11, 2.7.1.144, 2.7.1.56
   D-Tagatose 6-phosphate + ATP <-> D-Tagatose 1,6-biphosphate + ADP + H+  (cytosol)
   Genes: bpro:PMF13cell1_03252 or clo:HMPREF0868_0847 or rob:CK5_35030 or bpro:PMF13cell1_04818 or rob:CK5_02560

18. CTP:D-Tagatose 6-phosphate 1-phosphotransferase, EC 2.7.1.11
   CTP + D-Tagatose 6-phosphate <-> H+ + CDP + D-Tagatose 1,6-biphosphate  (cytosol)
   Genes: rob:CK5_35030

19. ITP:D-Tagatose 6-phosphate 1-phosphotransferase, EC 2.7.1.11
   ITP + D-Tagatose 6-phosphate <-> H+ + IDP + D-Tagatose 1,6-biphosphate  (cytosol)
   Genes: rob:CK5_35030

20. UTP:D-Tagatose 6-phosphate 1-phosphotransferase, EC 2.7.1.11
   UTP + D-Tagatose 6-phosphate <-> UDP + H+ + D-Tagatose 1,6-biphosphate  (cytosol)
   Genes: rob:CK5_35030

Genes: mtu:Rv0806c, rum:CK1_38220, rho:RHOM_10625, tsc:TSC_c19250, rum:CK1_34430, mro:MROS_0969, bpro:PMF13cell1_03252, clo:HMPREF0868_0847, rob:CK5_35030, bpro:PMF13cell1_04818, rob:CK5_02560, rum:CK1_35610, rum:CK1_05400, bpro:PMF13cell1_00704, bhan:CGC63_02540, blau:DQQ01_00020, ach:Achl_4624, pri:PRIO_2595, rum:CK1_16910, cthd:CDO33_01190, blau:DQQ01_06945, csci:HDCHBGLK_01716

Subsystem: Galactose metabolism